Organism: Limosilactobacillus albertensis. Proteins placed by automatic annotation (unreviewed entries).

Sub-pathway: nicotinate D-ribonucleotide from nicotinate
Step 1 of 1: nicotinate phosphoribosyltransferase (EC 6.3.4.21). Genes: H5S40_10055 (A0A7W3TTB9)
  5-phospho-alpha-D-ribose 1-diphosphate + nicotinate + ATP + H2O = nicotinate beta-D-ribonucleotide + ADP + phosphate + diphosphate [RHEA:36163]

Sub-pathway: deamido-NAD(+) from nicotinate D-ribonucleotide
Step 1 of 1: nicotinate-nucleotide adenylyltransferase (EC 2.7.7.18). Genes: nadD (H5S40_09145, A0A7W3Y942)
  nicotinate beta-D-ribonucleotide + ATP + H(+) = deamido-NAD(+) + diphosphate [RHEA:22860]

Sub-pathway: NAD(+) from deamido-NAD(+) (ammonia route)
Step 1 of 1: NAD(+) synthase (EC 6.3.1.5). Genes: nadE (H5S40_10060, A0A7W3TT91)
  deamido-NAD(+) + NH4(+) + ATP = AMP + diphosphate + NAD(+) + H(+) [RHEA:21188]

Pathway: NAD(+) biosynthesis (cofactor biosynthesis) in Limosilactobacillus albertensis.
